Pathway: Protein export - Pseudomonas soli
KEGG pathway pmos03060
Organism: Pseudomonas soli (Prokaryotes > Bacteria > other Gammaproteobacteria > Pseudomonas)
Derived from the reference map by orthology, which does not show that the pathway is active here.
Only part of this genome's gene assignments is listed here.
Class: Genetic Information Processing > Folding, sorting and degradation

The protein export is the active transport of proteins from the cytoplasm to the exterior of the cell, or to the periplasmic compartment in Gram-negative bacteria. The sec dependent pathway is the general protein export system that transports newly synthesized proteins into or across the cell membrane. The translocation channel is formed from a conserved trimeric membrane protein complex, called the Sec61/SecY complex. The twin-arginine translocation (Tat) pathway is another protein transport system that transports folded proteins in bacteria, archaea, and chloroplasts. Many Tat systems comprise three functionally different membrane proteins, TatA, TatB, and TatC, but TatA and TatE seem to have overlapping functions, with TatA having by far the more important role.

Genes:
- secA (O165_028645): preprotein translocase subunit SecA [K03070; EC 7.4.2.8]
- secD (O165_018425): preprotein translocase subunit SecD [K03072]
- secY (O165_026380): preprotein translocase subunit SecY [K03076]
- O165_021400: cell division protein FtsY [K03110]
